A KEGG organism pathway
Organism: Fervidobacterium thailandense (Prokaryotes > Bacteria > Thermotogota > Fervidobacterium)
The steps and any description are KEGG's general ones. This genome's genes are matched to them by orthology.
Only part of this genome's gene assignments is listed here.

## Reaction sequence 1
Step 1: Glycine + Lipoylprotein <=> [Protein]-S8-aminomethyldihydrolipoyllysine + CO2 (R03425, EC 1.4.4.2). Catalysed by glycine cleavage system P protein (glycine dehydrogenase) subunit 1: gcvPA (U0O82_05640).
Step 2: [Protein]-S8-aminomethyldihydrolipoyllysine + Tetrahydrofolate <=> Dihydrolipoylprotein + 5,10-Methylenetetrahydrofolate + Ammonia (R04125, EC 2.1.2.10). Catalysed by glycine cleavage system T protein (aminomethyltransferase): gcvT (U0O82_05645).
Step 3: Dihydrolipoylprotein <=> Lipoylprotein. Dihydrolipoylprotein + NAD+ <=> Lipoylprotein + NADH + H+ (R03815, EC 1.8.1.4). Catalysed by dihydrolipoyl dehydrogenase: lpdA (U0O82_04065).
Step 4: From the substrate of step 2: Glycine + Tetrahydrofolate => Ammonia + 5,10-Methylenetetrahydrofolate. Glycine + Tetrahydrofolate + NAD+ <=> 5,10-Methylenetetrahydrofolate + Ammonia + CO2 + NADH + H+ (R01221, EC 1.4.1.27). Catalysed by glycine cleavage system P protein (glycine dehydrogenase) subunit 1: gcvPA; dihydrolipoyl dehydrogenase: lpdA; glycine cleavage system T protein (aminomethyltransferase): gcvT; glycine cleavage system H protein: gcvH (U0O82_03490).

## Further reactions
* Enzyme N6-(dihydrolipoyl)lysine <=> Enzyme N6-(lipoyl)lysine. Enzyme N6-(dihydrolipoyl)lysine + NAD+ <=> Enzyme N6-(lipoyl)lysine + NADH + H+ (R07618, EC 1.8.1.4). Catalysed by dihydrolipoyl dehydrogenase: lpdA.
* [Glycine cleavage system H]-N6-octanoyl-L-lysine <=> Dihydrolipoylprotein (R12691). Catalysed by lipoyl synthase: U0O82_03595.

The pathway described above: Lipoic acid metabolism - Fervidobacterium thailandense
KEGG pathway fthl00785
Class: Metabolism > Metabolism of cofactors and vitamins
